A KEGG organism pathway
Organism: Acholeplasma hippikon (Prokaryotes > Bacteria > Mycoplasmatota > Acholeplasma)
Projected from a reference pathway through KEGG orthologs, so not all of it need apply to this organism.
Only part of this genome's gene assignments is listed here.

Reaction sequence 1 (genes listed for only part of it)
Step 1: CO2 + D-Ribulose 1,5-bisphosphate => 3-Phospho-D-glycerate. Reaction R00024.
Step 2: 3-Phospho-D-glycerate => 3-Phospho-D-glyceroyl phosphate. ATP + 3-Phospho-D-glycerate <=> ADP + 3-Phospho-D-glyceroyl phosphate (R01512, EC 2.7.2.3). Catalysed by phosphoglycerate kinase: pgk (NCTC10172_01238).
Step 3: 3-Phospho-D-glyceroyl phosphate => D-Glyceraldehyde 3-phosphate. D-Glyceraldehyde 3-phosphate + Orthophosphate + NAD+ <=> 3-Phospho-D-glyceroyl phosphate + NADH + H+ (R01061, EC 1.2.1.12). Catalysed by glyceraldehyde 3-phosphate dehydrogenase (phosphorylating): gapA (NCTC10172_01263).
Step 4: D-Glyceraldehyde 3-phosphate <=> Glycerone phosphate (R01015, EC 5.3.1.1). Catalysed by triosephosphate isomerase (TIM): tpiA (NCTC10172_01241).
Step 5: D-Glyceraldehyde 3-phosphate + Glycerone phosphate => D-Fructose 1,6-bisphosphate. D-Fructose 1,6-bisphosphate <=> Glycerone phosphate + D-Glyceraldehyde 3-phosphate (R01068, EC 4.1.2.13). Catalysed by fructose-bisphosphate aldolase, class II: fba (NCTC10172_01108).
Step 6: D-Fructose 1,6-bisphosphate => D-Fructose 6-phosphate. Reaction R00762.
Step 7: D-Fructose 6-phosphate + D-Glyceraldehyde 3-phosphate <=> D-Erythrose 4-phosphate + D-Xylulose 5-phosphate (R01067, EC 2.2.1.1). Catalysed by transketolase: tkt (NCTC10172_01034).
Step 8: D-Erythrose 4-phosphate + Glycerone phosphate => Sedoheptulose 1,7-bisphosphate. Sedoheptulose 1,7-bisphosphate <=> Glycerone phosphate + D-Erythrose 4-phosphate (R01829, EC 4.1.2.13). Catalysed by fructose-bisphosphate aldolase, class II: fba.
Step 9: From the product of step 7: D-Erythrose 4-phosphate + D-Fructose 6-phosphate => Sedoheptulose 7-phosphate + D-Glyceraldehyde 3-phosphate. Reaction R08575.
Step 10: From the product of step 8: Sedoheptulose 1,7-bisphosphate => Sedoheptulose 7-phosphate. Reaction R01845.
Step 11: Sedoheptulose 7-phosphate + D-Glyceraldehyde 3-phosphate <=> D-Ribose 5-phosphate + D-Xylulose 5-phosphate (R01641, EC 2.2.1.1). Catalysed by transketolase: tkt.
Step 12: D-Ribose 5-phosphate <=> D-Ribulose 5-phosphate (R01056, EC 5.3.1.6). Catalysed by ribose 5-phosphate isomerase B: rpiB (NCTC10172_00917).
Step 13: From the product of step 11: D-Xylulose 5-phosphate => D-Ribulose 5-phosphate. D-Ribulose 5-phosphate <=> D-Xylulose 5-phosphate (R01529, EC 5.1.3.1). Catalysed by ribulose-phosphate 3-epimerase: rpe (NCTC10172_00860).
Step 14: D-Ribulose 5-phosphate => D-Ribulose 1,5-bisphosphate. Reaction R01523.

This pathway is Carbon fixation in photosynthetic organisms - Acholeplasma hippikon.
KEGG pathway ahk00710
Class: Metabolism > Energy metabolism
